Tetrahydrofolate interconversion in Sphingopyxis alaskensis RB2256

Class: One-carbon metabolism. Proteins placed by automatic annotation (unreviewed entries).

Member: methylenetetrahydrofolate reductase (NADH) (EC 1.5.1.54); methylenetetrahydrofolate reductase [NAD(P)H] (EC 1.5.1.20). Genes: Sala_0035 (Q1GX61)
  (6S)-5-methyl-5,6,7,8-tetrahydrofolate + NAD(+) = (6R)-5,10-methylene-5,6,7,8-tetrahydrofolate + NADH + H(+) [RHEA:19821]
